DTTP biosynthesis in Collinsella aerofaciens ATCC 25986

Class: Pyrimidine metabolism. Proteins placed by automatic annotation (unreviewed entries).

Member: thymidylate synthase (EC 2.1.1.45). Genes: thyA (GXM19_02170, A4E6S5)
  dUMP + (6R)-5,10-methylene-5,6,7,8-tetrahydrofolate = 7,8-dihydrofolate + dTMP [RHEA:12104]
